MapMan bin: Protein biosynthesis > organelle machinery > plastidial ribosome > large ribosomal subunit proteome > component psRPL17
Species: Vanilla planifolia
Database: MapMan bin assignment (PLAZA 5.0)
Identifier: 17.7.2.1.15
Parent bin: Protein biosynthesis > organelle machinery > plastidial ribosome > large ribosomal subunit proteome

Genes assigned to this bin (1):
- HPP92_007570
